Lysine degradation - Staphylococcus debuckii
KEGG pathway sdb00310
Organism: Staphylococcus debuckii (Prokaryotes > Bacteria > Bacilli > Staphylococcus)
Derived from the reference map by orthology, which does not show that the pathway is active here.
Class: Metabolism > Amino acid metabolism

Reactions:
  5-Aminopentanoate <=> 5-Oxopentanoate. 5-Aminopentanoate + 2-Oxoglutarate <=> 5-Oxopentanoate + L-Glutamate (R02274, EC 2.6.1.48). Catalysed by 4-aminobutyrate aminotransferase / (S)-3-amino-2-methylpropionate transaminase / 5-aminovalerate transaminase: gabT (CNQ82_01560).
  5-Oxopentanoate <=> Glutarate. 5-Oxopentanoate + NAD+ + H2O <=> Glutarate + NADH + H+ (R02401, EC 1.2.1.20). Catalysed by succinate-semialdehyde dehydrogenase / glutarate-semialdehyde dehydrogenase: CNQ82_01550, CNQ82_01595.
  Glutaryl-CoA => Crotonoyl-CoA. Glutaryl-CoA + Electron-transferring flavoprotein <=> Crotonoyl-CoA + Reduced electron-transferring flavoprotein + CO2 (R02488, EC 1.3.8.6). Catalysed by glutaryl-CoA dehydrogenase: CNQ82_01355.
  Acetoacetyl-CoA => Acetyl-CoA. 2 Acetyl-CoA <=> CoA + Acetoacetyl-CoA (R00238, EC 2.3.1.9). Catalysed by acetyl-CoA C-acetyltransferase: CNQ82_03100, CNQ82_11410.
  [Dihydrolipoyllysine-residue succinyltransferase] S-glutaryldihydrolipoyllysine => Glutaryl-CoA. Glutaryl-CoA + Enzyme N6-(dihydrolipoyl)lysine <=> CoA + [Dihydrolipoyllysine-residue succinyltransferase] S-glutaryldihydrolipoyllysine (R02571, EC 2.3.1.61). Catalysed by 2-oxoglutarate dehydrogenase E2 component (dihydrolipoamide succinyltransferase): sucB (CNQ82_07115).
  Enzyme N6-(dihydrolipoyl)lysine => Enzyme N6-(lipoyl)lysine. Enzyme N6-(dihydrolipoyl)lysine + NAD+ <=> Enzyme N6-(lipoyl)lysine + NADH + H+ (R07618, EC 1.8.1.4). Catalysed by dihydrolipoyl dehydrogenase: lpdA (CNQ82_02185), lpdA (CNQ82_05335), lpdA (CNQ82_07535).
  D-Lysine <=> 6-Amino-2-oxohexanoate. D-Lysine + 2-Oxo acid <=> 6-Amino-2-oxohexanoate + D-Amino acid (R02851, EC 2.6.1.21). Catalysed by D-alanine transaminase: dat (CNQ82_08575).
  4-Trimethylammoniobutanal => 4-Trimethylammoniobutanoate. 4-Trimethylammoniobutanal + NAD+ + H2O <=> 4-Trimethylammoniobutanoate + NADH + H+ (R03283, EC 1.2.1.3). Catalysed by aldehyde dehydrogenase (NAD+): CNQ82_03035, CNQ82_10045.
